Phosphotransferase system (PTS) - Pseudarthrobacter sp. NIBRBAC000502771
KEGG pathway psni02060
Organism: Pseudarthrobacter sp. NIBRBAC000502771 (Prokaryotes > Bacteria > Actinomycetota > Pseudarthrobacter)
The steps and any description are KEGG's general ones. This genome's genes are matched to them by orthology.
Class: Environmental Information Processing > Membrane transport

[Interactions and regulation (reference wiring, genes placed by orthology)]
  ptsP activates NIBR502771_03065 [ptsH]/NIBR502771_14705 [ptsH] by phosphorylation.
  NIBR502771_03065 [ptsH]/NIBR502771_14705 [ptsH] activates NIBR502771_06065 [mtlA] by phosphorylation.
  NIBR502771_06065 [mtlA] is linked to D-Mannitol 1-phosphate (relation type not given).
  NIBR502771_03065 [ptsH]/NIBR502771_14705 [ptsH] activates NIBR502771_03060 [fruA]/NIBR502771_11350 [fruB] by phosphorylation.
  NIBR502771_03055 [fruK] is linked to beta-D-Fructose 1,6-bisphosphate (relation type not given).
  Mannitol is linked to NIBR502771_06065 [mtlA] (relation type not given).

[Genes]
  ptsP (NIBR502771_06055): phosphoenolpyruvate--protein phosphotransferase [K08483; EC 2.7.3.9]
  NIBR502771_03065: HPr family phosphocarrier protein [K02784]
  NIBR502771_14705: HPr family phosphocarrier protein [K02784]
  NIBR502771_06065: PTS mannitol transporter subunit IICBA [K02800; EC 2.7.1.197]
  NIBR502771_03060: PTS lactose transporter subunit IIC [K02770; EC 2.7.1.202]
  NIBR502771_11350: PTS sugar transporter subunit IIA [K02768; EC 2.7.1.202]
  NIBR502771_03055: 1-phosphofructokinase family hexose kinase [K00882; EC 2.7.1.56]
